Lipoprotein biosynthesis (diacylglyceryl transfer) in Thalassorhabdomicrobium marinisediminis

Class: Protein modification. Proteins placed by automatic annotation (unreviewed entries).

Member: phosphatidylglycerol--prolipoprotein diacylglyceryl transferase (EC 2.5.1.145). Genes: lgt (DC363_13480, A0A2T7FUJ2)
  L-cysteinyl-[prolipoprotein] + a 1,2-diacyl-sn-glycero-3-phospho-(1'-sn-glycerol) = an S-1,2-diacyl-sn-glyceryl-L-cysteinyl-[prolipoprotein] + sn-glycerol 1-phosphate + H(+) [RHEA:56712]
